Target: Mob3c
Organism: Rattus norvegicus (translated from human by orthology)
Evidence: text mining, prediction, high-throughput screens or automatic expansion of pathway diagrams; not curated as such by hand
Identifier: D3ZP72

Text-mined or predicted regulation:
1. Transcription factors without a cited paper, each regulates transcription of Mob3c: A6JIQ4 [ENCODE-proximal]; Egr1, Ets1, Tfap2c [PAZAR, DoRothEA confidence D]